A KEGG organism pathway
Organism: Chlorella variabilis (Eukaryotes > Plants > Green algae > Trebouxiophyceae)
Derived from the reference map by orthology, which does not show that the pathway is active here.

[Reactions]
L-Cysteine => 3-Sulfino-L-alanine. L-Cysteine + Oxygen <=> 3-Sulfino-L-alanine (R00893, EC 1.13.11.20). Catalysed by cysteine dioxygenase: CHLNCDRAFT_134860, CHLNCDRAFT_142389.
L-Cysteate => Taurine. L-Cysteate <=> Taurine + CO2 (R01682, EC 4.1.1.15). Catalysed by glutamate decarboxylase: CHLNCDRAFT_133312, CHLNCDRAFT_35292.
Taurine => 5-L-Glutamyl-taurine. (5-L-Glutamyl)-peptide + Taurine <=> Peptide + 5-L-Glutamyl-taurine (R01687, EC 2.3.2.2). Catalysed by gamma-glutamyltranspeptidase / glutathione hydrolase: CHLNCDRAFT_141864; gamma-glutamyltranspeptidase / glutathione hydrolase / leukotriene-C4 hydrolase: CHLNCDRAFT_141865.
3-Sulfino-L-alanine => Hypotaurine. 3-Sulfino-L-alanine <=> Hypotaurine + CO2 (R02466, EC 4.1.1.15). Catalysed by glutamate decarboxylase: CHLNCDRAFT_133312, CHLNCDRAFT_35292.

[Compounds on the reference map, across all species]
Pyruvate; Acetyl-CoA; L-Glutamate; 2-Oxoglutarate; Acetate; L-Alanine; Acetaldehyde; Sulfite; L-Cysteine; Acetyl phosphate; Taurine; L-Cysteate; Hypotaurine; Sulfoacetaldehyde; 3-Sulfino-L-alanine; Cysteamine; Taurocyamine; N-Phosphotaurocyamine; Taurocholate; 2-Hydroxyethanesulfonate; 5-L-Glutamyl-taurine; Aminoacetaldehyde; Sulfoacetate; Sulfoacetyl-CoA

This pathway is Taurine and hypotaurine metabolism - Chlorella variabilis.
KEGG pathway cvr00430
Class: Metabolism > Metabolism of other amino acids

[Related pathways]
Cysteine and methionine metabolism; Cyanoamino acid metabolism; Glutathione metabolism; Pyruvate metabolism; Sulfur metabolism
